Protein processing in endoplasmic reticulum - Sulfolobus acidocaldarius SUSAZ
KEGG pathway sacs04141
Organism: Sulfolobus acidocaldarius SUSAZ (Prokaryotes > Archaea > Thermoproteota > Sulfolobus)
Derived from the reference map by orthology, which does not show that the pathway is active here.
Class: Genetic Information Processing > Folding, sorting and degradation

The endoplasmic reticulum (ER) is a subcellular organelle where proteins are folded with the help of lumenal chaperones. Newly synthesized peptides enter the ER via the sec61 pore and are glycosylated. Correctly folded proteins are packaged into transport vesicles that shuttle them to the Golgi complex. Misfolded proteins are retained within the ER lumen in complex with molecular chaperones. Proteins that are terminally misfolded bind to BiP and are directed toward degradation through the proteasome in a process called ER-associated degradation (ERAD). Accumulation of misfolded proteins in the ER causes ER stress and activates a signaling pathway called the unfolded protein response (UPR). In certain severe situations, however, the protective mechanisms activated by the UPR are not sufficient to restore normal ER function and cells die by apoptosis.

## Genes
- SUSAZ_06075: peptide transporter [K07151; EC 2.4.99.18]
- SUSAZ_04220: heat shock protein Hsp20 [K13993]
- SUSAZ_07885: heat shock protein Hsp20 [K13993]
- SUSAZ_06085: translation initiation factor IF-2 subunit alpha [K03237]
